Pathway: Lysine biosynthesis - Bacillus tropicus
KEGG pathway btro00300
Organism: Bacillus tropicus (Prokaryotes > Bacteria > Bacilli > Bacillus)
Derived from the reference map by orthology, which does not show that the pathway is active here.
Class: Metabolism > Amino acid metabolism

## Lysine biosynthesis, acetyl-DAP pathway, aspartate => lysine (module M00525, complete in this genome)
(1) L-Aspartate => 4-Phospho-L-aspartate. ATP + L-Aspartate <=> ADP + 4-Phospho-L-aspartate (R00480, EC 2.7.2.4). Catalysed by aspartate kinase: FJR70_01510, dapG (FJR70_12385).
(2) 4-Phospho-L-aspartate => L-Aspartate 4-semialdehyde. L-Aspartate 4-semialdehyde + Orthophosphate + NADP+ <=> 4-Phospho-L-aspartate + NADPH + H+ (R02291, EC 1.2.1.11). Catalysed by aspartate-semialdehyde dehydrogenase: asd (FJR70_12390).
(3) L-Aspartate 4-semialdehyde => (2S,4S)-4-Hydroxy-2,3,4,5-tetrahydrodipicolinate. L-Aspartate 4-semialdehyde + Pyruvate <=> (2S,4S)-4-Hydroxy-2,3,4,5-tetrahydrodipicolinate + H2O (R10147, EC 4.3.3.7). Catalysed by 4-hydroxy-tetrahydrodipicolinate synthase: dapA (FJR70_05005), dapA (FJR70_12380).
(4) (2S,4S)-4-Hydroxy-2,3,4,5-tetrahydrodipicolinate => 2,3,4,5-Tetrahydrodipicolinate. 2,3,4,5-Tetrahydrodipicolinate + NAD+ + H2O <=> (2S,4S)-4-Hydroxy-2,3,4,5-tetrahydrodipicolinate + NADH + H+ (R04198, EC 1.17.1.8). Catalysed by 4-hydroxy-tetrahydrodipicolinate reductase: dapB (FJR70_00385). Alternatively: 2,3,4,5-Tetrahydrodipicolinate + NADP+ + H2O <=> (2S,4S)-4-Hydroxy-2,3,4,5-tetrahydrodipicolinate + NADPH + H+ (R04199, EC 1.17.1.8). Catalysed by 4-hydroxy-tetrahydrodipicolinate reductase: dapB.
(5) 2,3,4,5-Tetrahydrodipicolinate => N-Acetyl-L-2-amino-6-oxopimelate. 2,3,4,5-Tetrahydrodipicolinate + Acetyl-CoA + H2O <=> N-Acetyl-L-2-amino-6-oxopimelate + CoA (R04364, EC 2.3.1.89). Catalysed by tetrahydrodipicolinate N-acetyltransferase: dapD (FJR70_13635).
(6) N-Acetyl-L-2-amino-6-oxopimelate => N6-Acetyl-LL-2,6-diaminoheptanedioate. N6-Acetyl-LL-2,6-diaminoheptanedioate + 2-Oxoglutarate <=> N-Acetyl-L-2-amino-6-oxopimelate + L-Glutamate (R04467, EC 2.6.1.-). Catalysed by aminotransferase: FJR70_13775.
(7) N6-Acetyl-LL-2,6-diaminoheptanedioate <=> LL-2,6-Diaminoheptanedioate. N6-Acetyl-LL-2,6-diaminoheptanedioate + H2O <=> Acetate + LL-2,6-Diaminoheptanedioate (R02733, EC 3.5.1.47). Catalysed by N-acetyldiaminopimelate deacetylase: FJR70_13630.
(8) LL-2,6-Diaminoheptanedioate <=> meso-2,6-Diaminoheptanedioate (R02735, EC 5.1.1.7). Catalysed by diaminopimelate epimerase: dapF (FJR70_18920).
(9) meso-2,6-Diaminoheptanedioate => L-Lysine. meso-2,6-Diaminoheptanedioate <=> L-Lysine + CO2 (R00451, EC 4.1.1.20). Catalysed by diaminopimelate decarboxylase: lysA (FJR70_29750).

## Lysine biosynthesis, succinyl-DAP pathway, aspartate => lysine (module M00016, partly present)
(1) L-Aspartate => 4-Phospho-L-aspartate. Reaction R00480 (FJR70_01510, dapG), as in step 1 of module M00525.
(2) 4-Phospho-L-aspartate => L-Aspartate 4-semialdehyde. Reaction R02291 (asd), as in step 2 of module M00525.
(3) L-Aspartate 4-semialdehyde => (2S,4S)-4-Hydroxy-2,3,4,5-tetrahydrodipicolinate. Reaction R10147 (dapA), as in step 3 of module M00525.
(4) (2S,4S)-4-Hydroxy-2,3,4,5-tetrahydrodipicolinate => 2,3,4,5-Tetrahydrodipicolinate. Reaction R04198 (dapB), as in step 4 of module M00525. Alternatively: Reaction R04199 (dapB), as in step 4 of module M00525.
(5) 2,3,4,5-Tetrahydrodipicolinate => N-Succinyl-2-L-amino-6-oxoheptanedioate. Reaction R04365. No gene is listed for this step.
(6) N-Succinyl-2-L-amino-6-oxoheptanedioate <=> N-Succinyl-LL-2,6-diaminoheptanedioate. N-Succinyl-LL-2,6-diaminoheptanedioate + 2-Oxoglutarate <=> N-Succinyl-2-L-amino-6-oxoheptanedioate + L-Glutamate (R04475, EC 2.6.1.17). Catalysed by acetylornithine/N-succinyldiaminopimelate aminotransferase: FJR70_04065, argD (FJR70_14415).
(7) N-Succinyl-LL-2,6-diaminoheptanedioate => LL-2,6-Diaminoheptanedioate. N-Succinyl-LL-2,6-diaminoheptanedioate + H2O <=> Succinate + LL-2,6-Diaminoheptanedioate (R02734, EC 3.5.1.18). Catalysed by succinyl-diaminopimelate desuccinylase: pepV (FJR70_17360).
(8) LL-2,6-Diaminoheptanedioate <=> meso-2,6-Diaminoheptanedioate. Reaction R02735 (dapF), as in step 8 of module M00525.
(9) meso-2,6-Diaminoheptanedioate => L-Lysine. Reaction R00451 (lysA), as in step 9 of module M00525.

## Further reactions
  2,3,4,5-Tetrahydrodipicolinate <=> LL-2,6-Diaminoheptanedioate. LL-2,6-Diaminoheptanedioate + 2-Oxoglutarate <=> 2,3,4,5-Tetrahydrodipicolinate + L-Glutamate + H2O (R07613, EC 2.6.1.83). Catalysed by LL-diaminopimelate aminotransferase: FJR70_04645.
  meso-2,6-Diaminoheptanedioate => UDP-N-acetylmuramoyl-L-alanyl-gamma-D-glutamyl-meso-2,6-diaminopimelate. ATP + UDP-N-acetylmuramoyl-L-alanyl-D-glutamate + meso-2,6-Diaminoheptanedioate <=> ADP + Orthophosphate + UDP-N-acetylmuramoyl-L-alanyl-gamma-D-glutamyl-meso-2,6-diaminopimelate (R02788, EC 6.3.2.13). Catalysed by UDP-N-acetylmuramoyl-L-alanyl-D-glutamate--2,6-diaminopimelate ligase: FJR70_06300, murE (FJR70_12980).
  UDP-N-acetylmuramoyl-L-alanyl-gamma-D-glutamyl-meso-2,6-diaminopimelate => UDP-N-acetylmuramoyl-L-alanyl-D-glutamyl-6-carboxy-L-lysyl-D-alanyl-D-alanine. ATP + UDP-N-acetylmuramoyl-L-alanyl-gamma-D-glutamyl-meso-2,6-diaminopimelate + D-Alanyl-D-alanine <=> ADP + Orthophosphate + UDP-N-acetylmuramoyl-L-alanyl-D-glutamyl-6-carboxy-L-lysyl-D-alanyl-D-alanine (R04617, EC 6.3.2.10). Catalysed by UDP-N-acetylmuramoyl-tripeptide--D-alanyl-D-alanine ligase: murF (FJR70_23030).
  L-Homoserine <=> L-Aspartate 4-semialdehyde. L-Homoserine + NAD+ <=> L-Aspartate 4-semialdehyde + NADH + H+ (R01773, EC 1.1.1.3). Catalysed by homoserine dehydrogenase: FJR70_21165, FJR70_06210, FJR70_09755.
  L-Homoserine <=> L-Aspartate 4-semialdehyde. L-Homoserine + NADP+ <=> L-Aspartate 4-semialdehyde + NADPH + H+ (R01775, EC 1.1.1.3). Catalysed by homoserine dehydrogenase: FJR70_21165, FJR70_06210, FJR70_09755.

## Compounds on the reference map, across all species
Acetyl-CoA; 2-Oxoglutarate; L-Lysine; L-Aspartate; L-Homoserine; 2-Oxoadipate; L-Aspartate 4-semialdehyde; N6-(L-1,3-Dicarboxypropyl)-L-lysine; LL-2,6-Diaminoheptanedioate; meso-2,6-Diaminoheptanedioate; L-2-Aminoadipate; (R)-2-Hydroxybutane-1,2,4-tricarboxylate; 4-Phospho-L-aspartate; L-2-Amino-6-oxoheptanedioate; 2,3,4,5-Tetrahydrodipicolinate; (Z)-But-1-ene-1,2,4-tricarboxylate; L-2-Aminoadipate 6-semialdehyde; N6-Acetyl-LL-2,6-diaminoheptanedioate; N-Succinyl-LL-2,6-diaminoheptanedioate; N-Succinyl-2-L-amino-6-oxoheptanedioate; UDP-N-acetylmuramoyl-L-alanyl-gamma-D-glutamyl-meso-2,6-diaminopimelate; UDP-N-acetylmuramoyl-L-alanyl-D-glutamyl-6-carboxy-L-lysyl-D-alanyl-D-alanine; alpha-Aminoadipoyl-S-acyl enzyme; N-Acetyl-L-2-amino-6-oxopimelate; L-2-Aminoadipate adenylate; Homoisocitrate; L-Pyrrolysine; LysW-gamma-L-alpha-aminoadipate; LysW-gamma-L-alpha-aminoadipyl 6-phosphate; LysW-gamma-L-alpha-aminoadipate 6-semialdehyde; LysW-gamma-L-lysine; (2S,4S)-4-Hydroxy-2,3,4,5-tetrahydrodipicolinate; (2R,3R)-3-Methylornithine; (2R,3R)-3-Methylornithinyl-N6-lysine; (2R,3R)-3-Methylglutamyl-5-semialdehyde-N6-lysine

## Modules complete in this genome
  Lysine biosynthesis, DAP aminotransferase pathway, aspartate => lysine (M00527)
  Lysine biosynthesis, acetyl-DAP pathway, aspartate => lysine (M00525)

## Related pathways
  Glycolysis / Gluconeogenesis; Citrate cycle (TCA cycle); Alanine, aspartate and glutamate metabolism; Glycine, serine and threonine metabolism; Lysine degradation; Peptidoglycan biosynthesis; Pyruvate metabolism
